Glycerol degradation via glycerol kinase pathway in Leptospira wolbachii serovar Codice str. CDC

Class: Polyol metabolism. Proteins placed by automatic annotation (unreviewed entries).

Sub-pathway: sn-glycerol 3-phosphate from glycerol
Step 1 of 1: glycerol kinase (EC 2.7.1.30). Genes: glpK (LEP1GSC195_1993, R9AB13)
  glycerol + ATP = sn-glycerol 3-phosphate + ADP + H(+) [RHEA:21644]
